Alpha-ribazole biosynthesis in Actinopolyspora mzabensis

Class: Nucleoside biosynthesis. Proteins placed by automatic annotation (unreviewed entries).

Sub-pathway: alpha-ribazole from 5,6-dimethylbenzimidazole
Step 1 of 2: nicotinate-nucleotide--dimethylbenzimidazole phosphoribosyltransferase (EC 2.4.2.21). Genes: cobT (SAMN04487820_107260, A0A1G9BNH4)
  5,6-dimethylbenzimidazole + nicotinate beta-D-ribonucleotide = alpha-ribazole 5'-phosphate + nicotinate + H(+) [RHEA:11196]
